Phytohormone action > jasmonic acid > biosynthesis > allene oxidase synthase (AOS)
Ceratophyllum demersum, MapMan bin assignment (PLAZA 5.0)

Identifier: 11.7.1.3
Parent bin: Phytohormone action > jasmonic acid > biosynthesis

Genes assigned to this bin (2):
- CDE04G0883
- CDE01G0301
